Wybutosine-tRNA(Phe) biosynthesis in Spirodela intermedia

Class: tRNA modification. Proteins placed by automatic annotation (unreviewed entries).

Member: tRNA 4-demethylwyosine synthase (AdoMet-dependent) (EC 4.1.3.44). Genes: SI8410_03004407 (A0A7I8K7Y0)
  N(1)-methylguanosine(37) in tRNA(Phe) + pyruvate + S-adenosyl-L-methionine = 4-demethylwyosine(37) in tRNA(Phe) + 5'-deoxyadenosine + L-methionine + CO2 + H2O [RHEA:36347]
Member: tRNA(Phe) 7-[(3-amino-3-carboxypropyl)-4-demethylwyosine(37)-N(4)]-methyltransferase (EC 2.1.1.282). Genes: SI8410_04005054 (A0A7I8K9L8)
  4-demethyl-7-[(3S)-3-amino-3-carboxypropyl]wyosine(37) in tRNA(Phe) + S-adenosyl-L-methionine = 7-[(3S)-3-amino-3-carboxypropyl]wyosine(37) in tRNA(Phe) + S-adenosyl-L-homocysteine + H(+) [RHEA:36635]
